Glycerophospholipid metabolism in Cyclobacterium xiamenense

Class: Membrane lipid metabolism. Proteins placed by automatic annotation (unreviewed entries).

Member: glycerol-3-phosphate dehydrogenase [NAD(P)(+)] (EC 1.1.1.94); glycerol-3-phosphate dehydrogenase (NAD(+)) (EC 1.1.1.8). Genes: gpsA (SAMN05192553_11432, A0A1H7C2W0)
  sn-glycerol 3-phosphate + NAD(+) = dihydroxyacetone phosphate + NADH + H(+) [RHEA:11092]
  sn-glycerol 3-phosphate + NADP(+) = dihydroxyacetone phosphate + NADPH + H(+) [RHEA:11096]
